Glycerol degradation via glycerol kinase pathway in Marinomonas aquiplantarum

Class: Polyol metabolism. Proteins placed by automatic annotation (unreviewed entries).

Sub-pathway: sn-glycerol 3-phosphate from glycerol
Step 1 of 1: glycerol kinase (EC 2.7.1.30). Genes: glpK (DFP76_101129, A0A366D7C7)
  glycerol + ATP = sn-glycerol 3-phosphate + ADP + H(+) [RHEA:21644]
